Gut microbiome atlas model msp_2006: genome-scale metabolic model of unclassified Ruminococcus (metagenomic species pangenome msp_2006)
An automatically built model of a metagenomic species pangenome from the Human Gut Microbiome Atlas. It has no gene rules.

The model has 1209 reactions, 1230 metabolites and 0 genes. Metabolites by compartment: cytosol 1095, boundary 134, extracellularC 1.
The model file names no subsystems; reactions are grouped by the subsystem or pathway that their identifiers have in BiGG, VMH, KEGG or MetaCyc, so a group may be only a fragment of its pathway.

Subsystems (reactions, genes):
- Reactions with no subsystem: 361, 0
- Transport: 145, 0
- Exchange and demand reactions: 126, 0
- Purine metabolism: 35, 0
- Pyrimidine metabolism: 31, 0
- Fatty acid biosynthesis: 31, 0
- Cysteine and methionine metabolism: 23, 0
- Galactose metabolism: 19, 0
- Phenylalanine, tyrosine and tryptophan biosynthesis: 18, 0
- Glycolysis / Gluconeogenesis: 17, 0
- Porphyrin and chlorophyll metabolism: 15, 0
- Glycine, serine and threonine metabolism: 15, 0
- Arginine and proline metabolism: 14, 0
- Terpenoid backbone biosynthesis: 13, 0
- Starch and sucrose metabolism: 12, 0
- Amino sugar and nucleotide sugar metabolism: 11, 0
- Nicotinate and nicotinamide metabolism: 11, 0
- Lysine biosynthesis: 11, 0
- Fructose and mannose metabolism: 11, 0
- Valine, leucine and isoleucine biosynthesis: 11, 0
- Aminoacyl-tRNA biosynthesis: 11, 0
- Pantothenate and CoA biosynthesis: 10, 0
- Alanine, aspartate and glutamate metabolism: 10, 0
- Pentose and glucuronate interconversions: 10, 0
- Thiamine metabolism: 10, 0
- Glycerolipid metabolism: 10, 0
- Peptidoglycan biosynthesis: 10, 0
- Pyruvate metabolism: 9, 0
- Butanoate metabolism: 9, 0
- Drug metabolism - other enzymes: 9, 0
- Ubiquinone and other terpenoid-quinone biosynthesis: 8, 0
- Propanoate metabolism: 8, 0
- One carbon pool by folate: 8, 0
- Pentose phosphate pathway: 7, 0
- Citrate cycle (TCA cycle): 6, 0
- Glyoxylate and dicarboxylate metabolism: 6, 0
- Glycerophospholipid metabolism: 6, 0
- Histidine metabolism: 6, 0
- Glutathione metabolism: 5, 0
- Streptomycin biosynthesis: 5, 0
- Sphingolipid metabolism: 5, 0
- Lipopolysaccharide biosynthesis: 5, 0
- Riboflavin metabolism: 4, 0
- Phenylalanine metabolism: 4, 0
- Folate biosynthesis: 4, 0
- Tryptophan metabolism: 4, 0
- Selenocompound metabolism: 4, 0
- Vitamin B6 metabolism: 3, 0
- Taurine and hypotaurine metabolism: 3, 0
- D-Glutamine and D-glutamate metabolism: 3, 0
- Methane metabolism: 3, 0
- Tyrosine metabolism: 3, 0
- Fatty Acid Degradation: 3, 0
- Inositol phosphate metabolism: 3, 0
- alpha-Linolenic acid metabolism: 3, 0
- D-Alanine metabolism: 2, 0
- Synthesis and degradation of ketone bodies: 2, 0
- Lysine degradation: 2, 0
- Sulfur metabolism: 2, 0
- Carbon fixation in photosynthetic organisms: 2, 0
- Biotin metabolism: 2, 0
- Nitrogen metabolism: 2, 0
- L-idonate degradation: 2, 0
- Cyanoamino acid metabolism: 2, 0
- Benzoate degradation: 2, 0
- Penicillin and cephalosporin biosynthesis: 2, 0
- Naphthalene degradation: 2, 0
- Ether lipid metabolism: 2, 0
- superpathway of fatty acid biosynthesis II (plant): 2, 0
- Retinol metabolism: 2, 0
- Chloroalkane and chloroalkene degradation: 2, 0
- (aminomethyl)phosphonate degradation: 1, 0
- superoxide radicals degradation: 1, 0
- S-methyl-5-thio-alpha-D-ribose 1-phosphate degradation II: 1, 0
- beta-alanine biosynthesis II: 1, 0
- succinoglycan biosynthesis: 1, 0
- sedoheptulose bisphosphate bypass: 1, 0
- Valine, leucine and isoleucine degradation: 1, 0
- L-lysine biosynthesis I: 1, 0
- phenylmercury acetate degradation: 1, 0
- methylglyoxal degradation VI: 1, 0
- superpathway of seleno-compound metabolism: 1, 0
- lactose degradation II: 1, 0
- Phenylpropanoid biosynthesis: 1, 0
- poly(ribitol phosphate) wall teichoic acid biosynthesis I (B. subtilis): 1, 0
- Butirosin and neomycin biosynthesis: 1, 0
- Isoflavonoid biosynthesis: 1, 0
- Biosynthesis of ansamycins: 1, 0
- glycine betaine biosynthesis IV (from glycine): 1, 0
- Glycosphingolipid biosynthesis - ganglio series: 1, 0
- UREA CYCLE: 1, 0
- vancomycin resistance I: 1, 0
- Biosynthesis of unsaturated fatty acids: 1, 0
- Lipoic acid metabolism: 1, 0
- superpathway of branched chain amino acid biosynthesis: 1, 0
- superpathway of phospholipid biosynthesis I (bacteria): 1, 0
- fructoselysine and psicoselysine degradation: 1, 0
- Flavone and flavonol biosynthesis: 1, 0
- ketogluconate metabolism: 1, 0
- ATP biosynthesis: 1, 0
- L-leucine degradation I: 1, 0

Biomass reaction Biomass_Bacteria: 54.613 H2O + 59.98 ATP + 0.001787 NAD + 4.5e-05 NADH + 0.000335 NADPH + 0.000112 NADP + 0.000168 CoA + 0.01128 NH3 + 0.000223 FAD + 0.000223 Pyridoxal phosphate + 0.000223 S-Adenosyl-L-methionine + 0.000279 Acetyl-CoA + 0.2557 L-Glutamate + 0.000223 Heme + 0.003008 Mn2+ + 0.5953 Glycine + 0.003008 Zn2+ + 0.4991 L-Alanine + 0.2091 GTP + 0.3334 L-Lysine + 0.2342 L-Aspartate + 0.000223 GSH + 0.00376 Sulfate + 0.2874 L-Arginine + 0.1298 CTP + 0.2557 L-Glutamine + 0.2097 L-Serine + 0.000223 TPP + 0.003008 Cu2+ + 0.1493 L-Methionine + 0.1401 UTP + 0.004512 Ca2+ + 0.05523 L-Tryptophan + 0.18 L-Phenylalanine + 0.134 L-Tyrosine + 3.1e-05 Malonyl-CoA + 9.8e-05 Succinyl-CoA + 0.08899 L-Cysteine + 0.000223 Tetrahydrofolate + 0.004512 Cl- + 0.4378 L-Leucine + 0.02481 dATP + 0.03327 Putrescine + 0.0921 L-Histidine + 0.000223 5-10-Methylenetetrahydrofolate + 0.2148 L-Proline + 0.2342 L-Asparagine + 0.003008 Co2+ + 0.4119 L-Valine + 0.2465 L-Threonine + 0.000223 10-Formyltetrahydrofolate + 0.000223 Chorismate + 0.000223 Riboflavin + 0.02561 dGTP + 0.007519 Mg + 0.006744 Spermidine + 0.2823 L-Isoleucine + 0.000223 5-Methyltetrahydrofolate + 0.02561 dCTP + 0.02481 TTP + 0.000223 Siroheme + 5.5e-05 Bactoprenyl diphosphate + 0.006767 Fe2+ + 0.006767 fe3 + 0.001345 two linked disacharide tripeptide murein units (uncrosslinked, middle of chain) + 0.000605 two disacharide linked murein units, tripeptide crosslinked tetrapeptide (A2pm->D-ala) (middle of chain) + 0.005381 two linked disacharide tetrapeptide murein units (uncrosslinked, middle of chain) + 0.005448 two disacharide linked murein units, tetrapeptide corsslinked tetrapeptide (A2pm->D-ala) (middle of chain) + 0.000673 three disacharide linked murein units (tetrapeptide crosslinked tetrapeptide (A2pm->D-ala) & tetrapeptide corsslinked tetrapeptide (A2pm->D-ala)) (middle of chain) => 59.81 ADP + 58.8062 Phosphate + 0.7498 PPi + 59.81 H+ + Biomass